Molybdopterin biosynthesis in Pseudomonas oryzae

Class: Cofactor biosynthesis. Proteins placed by automatic annotation (unreviewed entries).

Member: molybdopterin synthase (EC 2.8.1.12). Genes: SAMN05216221_2740 (A0A1H1VF42)
  2 [molybdopterin-synthase sulfur-carrier protein]-C-terminal-Gly-aminoethanethioate + cyclic pyranopterin phosphate + H2O = molybdopterin + 2 [molybdopterin-synthase sulfur-carrier protein]-C-terminal Gly-Gly + 2 H(+) [RHEA:26333]
Member: molybdopterin molybdotransferase (EC 2.10.1.1). Genes: SAMN05216221_0300 (A0A1H1LV24)
  adenylyl-molybdopterin + molybdate = Mo-molybdopterin + AMP + H(+) [RHEA:35047]
Member: GTP 3',8-cyclase (EC 4.1.99.22). Genes: moaA (SAMN05216221_2739, A0A1H1VEB8)
  GTP + AH2 + S-adenosyl-L-methionine = (8S)-3',8-cyclo-7,8-dihydroguanosine 5'-triphosphate + 5'-deoxyadenosine + L-methionine + A + H(+) [RHEA:49576]
Member: cyclic pyranopterin monophosphate synthase (EC 4.6.1.17); molybdenum cofactor guanylyltransferase (EC 2.7.7.77). Genes: moaC (SAMN05216221_2742, A0A1H1VDR1)
  (8S)-3',8-cyclo-7,8-dihydroguanosine 5'-triphosphate = cyclic pyranopterin phosphate + diphosphate [RHEA:49580]
  Mo-molybdopterin + GTP + H(+) = Mo-molybdopterin guanine dinucleotide + diphosphate [RHEA:34243]
Other members. Genes: SAMN05216221_0299 (A0A1H1LUM3)
